Isopentenyl diphosphate biosynthesis via DXP pathway in Arthrobacter rhombi

Class: Isoprenoid biosynthesis. Proteins placed by automatic annotation (unreviewed entries).

Sub-pathway: isopentenyl diphosphate from 1-deoxy-D-xylulose 5-phosphate
Step 1 of 6: 1-deoxy-D-xylulose-5-phosphate reductoisomerase (EC 1.1.1.267). Genes: dxr (FM101_14515, A0A1R4GWH7)
  2-C-methyl-D-erythritol 4-phosphate + NADP(+) = 1-deoxy-D-xylulose 5-phosphate + NADPH + H(+) [RHEA:13717]
Step 2 of 6: 2-C-methyl-D-erythritol 4-phosphate cytidylyltransferase (EC 2.7.7.60). Genes: ispD (FM101_02595, A0A1R4F7B3)
  2-C-methyl-D-erythritol 4-phosphate + CTP + H(+) = 4-CDP-2-C-methyl-D-erythritol + diphosphate [RHEA:13429]
Step 3 of 6: 4-(cytidine 5'-diphospho)-2-C-methyl-D-erythritol kinase (EC 2.7.1.148). Genes: ispE (FM101_13640, A0A1R4GU62)
  4-CDP-2-C-methyl-D-erythritol + ATP = 4-CDP-2-C-methyl-D-erythritol 2-phosphate + ADP + H(+) [RHEA:18437]
Step 4 of 6: 2-C-methyl-D-erythritol 2,4-cyclodiphosphate synthase (EC 4.6.1.12). Genes: ispF (FM101_02590, A0A1R4F7P9)
  4-CDP-2-C-methyl-D-erythritol 2-phosphate = 2-C-methyl-D-erythritol 2,4-cyclic diphosphate + CMP [RHEA:23864]
Step 5 of 6: (E)-4-hydroxy-3-methylbut-2-enyl-diphosphate synthase (flavodoxin) (EC 1.17.7.3). Genes: ispG (FM101_14535, A0A1R4GV99)
  (2E)-4-hydroxy-3-methylbut-2-enyl diphosphate + oxidized [flavodoxin] + H2O + 2 H(+) = 2-C-methyl-D-erythritol 2,4-cyclic diphosphate + reduced [flavodoxin] [RHEA:43604]
Step 6 of 6: 4-hydroxy-3-methylbut-2-enyl diphosphate reductase (EC 1.17.7.4). Genes: ispH (FM101_11040, A0A1R4GJP3)
  dimethylallyl diphosphate + 2 oxidized [2Fe-2S]-[ferredoxin] + H2O = (2E)-4-hydroxy-3-methylbut-2-enyl diphosphate + 2 reduced [2Fe-2S]-[ferredoxin] + 2 H(+) [RHEA:24825]
  isopentenyl diphosphate + 2 oxidized [2Fe-2S]-[ferredoxin] + H2O = (2E)-4-hydroxy-3-methylbut-2-enyl diphosphate + 2 reduced [2Fe-2S]-[ferredoxin] + 2 H(+) [RHEA:24488]
